Organism: Homo sapiens

Components:
1. PSMD9 (26S proteasome non-ATPase regulatory subunit 9, UniProt O00233)
2. PSMC3 (26S proteasome regulatory subunit 6A, UniProt P17980)
3. STKLD1 (Serine/threonine kinase-like domain-containing protein STKLD1, UniProt Q8NE28)

hu.MAP: huMAP3_04498.1
Evidence: machine learning method evidence used in automatic assertion (ECO:0008004)

Complex: Predicted complex PSMC3-PSMD9-STKLD1
Complex Portal accession: CPX-21110